Target: B3gntl1
Organism: Mus musculus (translated from human by orthology)
Evidence: text mining, prediction, high-throughput screens or automatic expansion of pathway diagrams; not curated as such by hand
Identifier: Q3U129
Protein name: Queuosine-tRNA galactosyltransferase

Text-mined or predicted regulation:
- E2f4 (Transcription factor E2F4) regulates transcription of B3gntl1 [HTRIdb, PAZAR, DoRothEA confidence D; PMID 17531812]
- Transcription factors without a cited paper, each regulates transcription of B3gntl1: Cebpa [HOCOMOCO, PAZAR, DoRothEA confidence C]; Ctcf, Egr1, Esr1, Ets1, Fos, Foxa1, Hnf4a, Mitf, Stat1, Tfap2c [PAZAR, DoRothEA confidence D]; E2f6, Foxp2, Mbd1, Mnt, Setdb1, Usf2, Zhx2, Znf263, Znf592 [ReMap, DoRothEA confidence D]; Myc, Zeb1 [ENCODE-proximal]